A KEGG organism pathway
Organism: Spirosoma radiotolerans (Prokaryotes > Bacteria > Bacteroidota > Spirosoma)
The steps and any description are KEGG's general ones. This genome's genes are matched to them by orthology.
Only part of this genome's gene assignments is listed here.

[Genes]
- secA (SD10_00500): preprotein translocase subunit SecA [K03070; EC 7.4.2.8]
- SD10_04590: aminodeoxychorismate synthase [K03100; EC 3.4.21.89]
- SD10_10380: aminodeoxychorismate synthase [K03100; EC 3.4.21.89]
- SD10_25530: signal peptidase [K03101; EC 3.4.23.36]
- SD10_22395: signal recognition particle [K03106; EC 3.6.5.4]
- SD10_25915: cell division protein FtsY [K03110]

Name of this pathway: Protein export - Spirosoma radiotolerans
KEGG pathway srd03060
Class: Genetic Information Processing > Folding, sorting and degradation
